δ-carotene biosynthesis

Organism: Zea mays CML247
Source: MaizeGDB_E2P2_CML247 E2P2 pathway table (computationally predicted pathway/genome database)

Reactions in order:
1. all-trans-lycopene => δ-carotene (EC 5.5.1.18; RXN1F-147)
   enzyme: lycopene epsilon-cyclase, encoded by Zm00023ab367940

Genes (1): Zm00023ab367940

Identifier: PWY-5946
Pathway class: C40 Carotenoid Biosynthesis
Linked pathways: all-trans-lycopene -> trans-lycopene biosynthesis II (oxygenic phototrophs and green sulfur bacteria)
Evidence in the reference record: curator inference

Summary (from the reference record of this pathway):
General information: Carotenoids with cyclic ends are integral constituents of plants, algae and cyanobacteria photosynthetic reaction centers. Animals, including humans, cannot synthesize carotenoids, although they are an essential source of retinoids and vitamin A. These isoprenoids pigments are lipid-soluble and are involved in a variety of functions including: protection against photooxidative stress through energy-dissipation of excess light absorbed by the antenna pigments; light-harvest for photosynthesis; the prominent lutein, as well as zeaxanthin, are involved in the reduction of cataract and macular degeneration; others are exploited as coloring agents in flowers and fruits to attract pollinators (and in industry as food colorant) and agents of seed dispersal; finally they are precursors for the plant growth hormone abscisic acid and vitamin A (for a succinct review of the applications of carotenoids, see [PMID 15012246]). Carotenoids are C40 isoprenoids which consist of eight isoprene units and can be divided in two major groups: carotene and xanthophylls. Carotenes are linear or cyclized hydrocarbons such as lycopene, α-carotene and β-carotene. Xanthophylls are oxygenated derivatives (epoxy, keto or hydroxyl groups) of carotenes; for example: lutein, zeaxanthin. The carotenoid composition varies from species to species; the concentration and composition of xanthophylls are affected by light intensity and the accumulation of specific carotenoids in fruit and flower chromoplasts is a highly, developmentally regulated process [PMID 12232210, 8485401]. Important carotenoids variations are observed during fruit ripening (for review, see [PMID 10205893]). Higher plant chloroplasts typically accumulate lutein, β-carotene, violaxanthin and neoxanthin in the thylakoid membrane-bound photosystems [PMID 1885603]. β-Carotene is generally found in the reaction center where it plays a critical photoprotective role by quenching triplet chlorophyll and singlet oxygen, and can undergo rapid degradation during photooxidation. Adjacent to the reaction centers, in the core complex proteins, β-carotene and lutein can be found [PMID 1885603, 8444169]. Finally, the surrounding antenna complexes contain xanthophylls (lutein, violaxanthin and neoxanthin) [PMID 1885603, 8444169]. In the chromoplasts of ripening fruits and flower petals, and in the chloroplasts of senescing leaves, the carotenoids are found in membranes or in oil bodies or other structures within the stroma. This pathway: An important branch-point in the biosynthesis of carotenoids lies in the cyclization of the linear, pink all-trans-lycopene into carotenes with all-β-, all-ε- or mixed β and ε rings. The cyclization reactions are catalyzed by lycopene β- or ε-cyclases. These cyclases all share a conserved amino acid sequence signature and bind dinucleotides such as FAD and NADP [PMID 8837512], but otherwise share little resemblance. A single cyclization reaction by lycopene ε-cyclase results in the formation of δ-carotene. A second cyclization is performed by lycopene β-cyclase, generating α-carotene. A second cyclization by lycopene ε-cyclase is unlikely, as the ε-cyclase does not seem to be able to add a second ε ring to the monocyclic δ-carotene [PMID 8837512]. It has been postulated that the regulation of ε-cyclase, possibly through control of gene expression, determines xanthophylls composition in leaves and other plant tissues, since its products (δ-carotene) is destined to the α-carotene branch [PMID 10205893].
